UDP-alpha-D-xylose biosynthesis in Chitinophaga lutea

Class: Nucleotide-sugar biosynthesis. Proteins placed by automatic annotation (unreviewed entries).

Other members. Genes: EGT74_22735 (A0A3N4Q0J5)
